D-tagatose 6-phosphate degradation in Gracilibacillus oryzae

Class: Carbohydrate metabolism. Proteins placed by automatic annotation (unreviewed entries).

Sub-pathway: D-glyceraldehyde 3-phosphate and glycerone phosphate from D-tagatose 6-phosphate
Step 1 of 2: tagatose-6-phosphate kinase (EC 2.7.1.144). Genes: pfkB (F9U64_09265, A0A7C8KQM7)
  D-tagatofuranose 6-phosphate + ATP = D-tagatofuranose 1,6-bisphosphate + ADP + H(+) [RHEA:12420]
